Oxidoreductases: acting on the CH-OH group of donors (EC 1.1) in the metabolic network seed_Seed189518_1 of Leptospira interrogans serogroup Icterohaemorrhagiae serovar Lai (strain 56601)

- L-homoserine:NADP+ oxidoreductase (rxn01302): NADP(+) + L-homoserine <=> NADPH + H(+) + L-aspartate 4-semialdehyde [cytoplasm]. Genes: peg.3637. EC 1.1.1.3
- L-Homoserine:NAD+ oxidoreductase (rxn01301): NADH + H(+) + L-aspartate 4-semialdehyde <=> NAD(+) + L-homoserine [cytoplasm]. Genes: peg.3637. EC 1.1.1.3
- 3-Isopropylmalate:NAD+ oxidoreductase (rxn03062): NADH + (2S)-2-isopropyl-3-oxosuccinate + H(+) <=> NAD(+) + (2R,3S)-3-isopropylmalate [cytoplasm]. Genes: peg.2152. EC 1.1.1.85
- (R)-2,3-Dihydroxy-3-methylbutanoate:NADP+ oxidoreductase (isomerizing) (rxn03068): NADP(+) + (2R)-2,3-dihydroxy-3-methylbutanoate <=> NADPH + 3-hydroxy-3-methyl-2-oxobutanoate + H(+) [cytoplasm]. Genes: peg.4241. EC 1.1.1.86
- R01652 (rxn01208): (2S)-2-isopropyl-3-oxosuccinate + H(+) => CO2 + 4-methyl-2-oxopentanoate [cytoplasm]. EC 1.1.1.85
- 4-phospho-D-erythronate:NAD+ 2-oxidoreductase (rxn02939): NADH + (R)-3-hydroxy-2-oxo-4-phosphooxybutanoate + H(+) <=> 4-phospho-D-erythronate + NAD(+) [cytoplasm]. EC 1.1.1.290
- 3-Phospho-D-glycerate:NAD+ 2-oxidoreductase (rxn01101): NADH + H(+) + 3-phosphooxypyruvate <=> NAD(+) + (2R)-3-phosphoglycerate [cytoplasm]. Genes: peg.1629 or peg.1911. EC 1.1.1.95
- Shikimate:NADP+ 3-oxidoreductase (rxn01740): NADP(+) + shikimate <=> NADPH + H(+) + 3-dehydroshikimate [cytoplasm]. Genes: peg.638. EC 1.1.1.25
- oxalosuccinate carboxy-lyase (2-oxoglutarate-forming) (rxn00199): (S)-oxalosuccinate + H(+) => 2-oxoglutarate + CO2 [cytoplasm]. Genes: peg.4170 or peg.4066. EC 1.1.1.42
- NAD-dependent threonine 4-phosphate dehydrogenase (rxn03951): NADH + (2S)-2-amino-3-oxo-4-(phosphonatooxy)butanoate(3-) + 2 H(+) <=> NAD(+) + 4-(phosphooxy)-L-threonine [cytoplasm]. Genes: peg.800. EC 1.1.1.262
- R07406 (rxn05116): (2S)-2-amino-3-oxo-4-(phosphonatooxy)butanoate(3-) + 2 H(+) => 3-amino-2-oxopropyl phosphate + CO2 [cytoplasm]. EC 1.1.1.262
- 4-methyl-3-oxo-hexanoyl-ACP:NADP+ oxidoreductase (rxn05360): 4-methyl-3-hydroxy-hexanoyl-ACP + NADP(+) <=> 4-methyl-3-oxo-hexanoyl-ACP + NADPH [cytoplasm]. Genes: peg.4442. EC 1.1.1.0
- 6-methyl-3-oxo-octanoyl-ACP:NADP+ oxidoreductase (rxn05364): 6-methyl-3-hydroxy-octanoyl-ACP + NADP(+) <=> 6-methyl-3-oxo-octanoyl-ACP + NADPH [cytoplasm]. Genes: peg.4442. EC 1.1.1.0
- 8-methyl-3-oxo-decanoyl-ACP:NADP+ oxidoreductase (rxn05368): 8-methyl-3-hydroxy-decanoyl-ACP + NADP(+) <=> 8-methyl-3-oxo-decanoyl-ACP + NADPH [cytoplasm]. Genes: peg.4442. EC 1.1.1.0
- 10-methyl-3-oxo-dodecanoyl-ACP:NADP+ oxidoreductase (rxn05372): NADP(+) + 10-methyl-3-hydroxy-dodecanoyl-ACP <=> NADPH + 10-methyl-3-oxo-dodecanoyl-ACP [cytoplasm]. Genes: peg.4442. EC 1.1.1.0
- 12-methyl-3-oxo-tetra-decanoyl-ACP:NADP+ oxidoreductase (rxn05376): NADP(+) + 12-methyl-3-hydroxy-tetra-decanoyl-ACP <=> NADPH + 12-methyl-3-oxo-tetra-decanoyl-ACP [cytoplasm]. Genes: peg.4442. EC 1.1.1.0
- 14-methyl-3-oxo-hexa-decanoyl-ACP:NADP+ oxidoreductase (rxn05380): NADP(+) + 14-methyl-3-hydroxy-hexa-decanoyl-ACP <=> NADPH + 14-methyl-3-oxo-hexa-decanoyl-ACP [cytoplasm]. Genes: peg.4442. EC 1.1.1.0
- 5-methyl-3-oxo-hexanoyl-ACP:NADP+ oxidoreductase (rxn05385): 5-methyl-3-hydroxy-hexanoyl-ACP + NADP(+) <=> 5-methyl-3-oxo-hexanoyl-ACP + NADPH [cytoplasm]. Genes: peg.4442. EC 1.1.1.0
- 7-methyl-3-oxo-octanoyl-ACP:NADP+ oxidoreductase (rxn05389): 7-methyl-3-hydroxy-octanoyl-ACP + NADP(+) <=> 7-methyl-3-oxo-octanoyl-ACP + NADPH [cytoplasm]. Genes: peg.4442. EC 1.1.1.0
- 9-methyl-3-oxo-decanoyl-ACP:NADP+ oxidoreductase (rxn05393): 9-methyl-3-hydroxy-decanoyl-ACP + NADP(+) <=> 9-methyl-3-oxo-decanoyl-ACP + NADPH [cytoplasm]. Genes: peg.4442. EC 1.1.1.0
- 11-methyl-3-oxo-dodecanoyl-ACP:NADP+ oxidoreductase (rxn05397): NADP(+) + 11-methyl-3-hydroxy-dodecanoyl-ACP <=> NADPH + 11-methyl-3-oxo-dodecanoyl-ACP [cytoplasm]. Genes: peg.4442. EC 1.1.1.0
- 13-methyl-3-oxo-tetra-decanoyl-ACP:NADP+ oxidoreductase (rxn05401): NADP(+) + 13-methyl-3-hydroxy-tetra-decanoyl-ACP <=> NADPH + 13-methyl-3-oxo-tetra-decanoyl-ACP [cytoplasm]. Genes: peg.4442. EC 1.1.1.0
- 15-methyl-3-oxo-hexa-decanoyl-ACP:NADP+ oxidoreductase (rxn05405): NADP(+) + 15-methyl-3-hydroxy-hexa-decanoyl-ACP <=> NADPH + 15-methyl-3-oxo-hexa-decanoyl-ACP [cytoplasm]. Genes: peg.4442. EC 1.1.1.0
- 4-methyl-3-oxo-pentanoyl-ACP:NADP+ oxidoreductase (rxn05410): 4-methyl-3-hydroxy-pentanoyl-ACP + NADP(+) <=> 4-methyl-3-oxo-pentanoyl-ACP + NADPH [cytoplasm]. Genes: peg.4442. EC 1.1.1.0
- 6-methyl-3-oxo-heptanoyl-ACP:NADP+ oxidoreductase (rxn05414): 6-methyl-3-hydroxy-heptanoyl-ACP + NADP(+) <=> 6-methyl-3-oxo-heptanoyl-ACP + NADPH [cytoplasm]. Genes: peg.4442. EC 1.1.1.0
- 8-methyl-3-oxo-nonanoyl-ACP:NADP+ oxidoreductase (rxn05418): 8-methyl-3-hydroxy-nonanoyl-ACP + NADP(+) <=> 8-methyl-3-oxo-nonanoyl-ACP + NADPH [cytoplasm]. Genes: peg.4442. EC 1.1.1.0
- 10-methyl-3-oxo-undecanoyl-ACP:NADP+ oxidoreductase (rxn05422): NADP(+) + 10-methyl-3-hydroxy-undecanoyl-ACP <=> NADPH + 10-methyl-3-oxo-undecanoyl-ACP [cytoplasm]. Genes: peg.4442. EC 1.1.1.0
- 12-methyl-3-oxo-tridecanoyl-ACP:NADP+ oxidoreductase (rxn05426): NADP(+) + 12-methyl-3-hydroxy-tridecanoyl-ACP <=> NADPH + 12-methyl-3-oxo-tridecanoyl-ACP [cytoplasm]. Genes: peg.4442. EC 1.1.1.0
- 14-methyl-3-oxo-pentadecanoyl-ACP:NADP+ oxidoreductase (rxn05430): NADP(+) + 14-methyl-3-hydroxy-pentadecanoyl-ACP <=> NADPH + 14-methyl-3-oxo-pentadecanoyl-ACP [cytoplasm]. Genes: peg.4442. EC 1.1.1.0
- 3-Hydroxyoctodecanoyl-ACP:NADP+ oxidoreductase (rxn05461): 3-Hydroxyoctodecanoyl-ACP + NADP(+) <=> 3-Oxooctodecanoyl-ACP + NADPH [cytoplasm]. Genes: peg.4442. EC 1.1.1.0
- dTDP-6-deoxy-L-mannose:NADP+ 4-oxidoreductase (rxn02003): dTDP-4-dehydro-beta-L-rhamnose + NADPH + H(+) <=> dTDP-beta-L-rhamnose + NADP(+) [cytoplasm]. Genes: peg.1660. EC 1.1.1.133
- L-histidinal:NAD+ oxidoreductase (rxn00863): L-histidine + NADH + 2 H(+) <=> NAD(+) + L-histidinal + H2O [cytoplasm]. Genes: peg.2515. EC 1.1.1.23
- L-Histidinol:NAD+ oxidoreductase (rxn02159): L-histidinol + NAD(+) <=> NADH + H(+) + L-histidinal [cytoplasm]. Genes: peg.2515. EC 1.1.1.23
- acyl-CoA dehydrogenase (decanoyl-CoA) (rxn10012): NADH + (2E)-decenoyl-CoA + H(+) => decanoyl-CoA + NAD(+) [cytoplasm]. Genes: peg.3626 or peg.3142. EC 1.1.1, 1.3.99.3
- 1-Deoxy-D-xylulose-5-phosphate isomeroreductase (rxn03958): NADP(+) + 2-C-methyl-D-erythritol 4-phosphate <=> NADPH + H(+) + 1-deoxy-D-xylulose 5-phosphate [cytoplasm]. Genes: peg.3291. EC 1.1.1.267
- 2,3-Dihydroxy-3-methylbutanoate:NADP+ oxidoreductase (isomerizing) (rxn02186): (2S)-2-acetolactate + NADPH + H(+) <=> NADP(+) + (2R)-2,3-dihydroxy-3-methylbutanoate [cytoplasm]. Genes: peg.4241. EC 1.1.1.86
- IMP:NAD+ oxidoreductase (rxn00834): IMP + NAD(+) + H2O <=> XMP + NADH + H(+) [cytoplasm]. Genes: peg.1986. EC 1.1.1.205
- (R)-2,3-Dihydroxy-3-methylpentanoate:NADP+ oxidoreductase (isomerizing) (rxn03435): (R)-3-hydroxy-3-methyl-2-oxopentanoate + NADPH + H(+) <=> (2R,3R)-2,3-dihydroxy-3-methylpentanoate + NADP(+) [cytoplasm]. Genes: peg.4241. EC 1.1.1.86
- 2-Acetolactate methylmutase (rxn02187): (2S)-2-acetolactate <=> 3-hydroxy-3-methyl-2-oxobutanoate [cytoplasm]. Genes: peg.4241. EC 1.1.1.86, 5.4.99.3
- Isocitrate:NADP+ oxidoreductase (rxn01387): (S)-oxalosuccinate + NADPH + H(+) <=> NADP(+) + isocitrate(3-) [cytoplasm]. Genes: peg.4170 or peg.4066. EC 1.1.1.42
- GDP-L-fucose:NADP+ 4-oxidoreductase (3,5-epimerizing) (rxn03962): GDP-4-dehydro-alpha-D-rhamnose + NADPH + H(+) <=> GDP-L-fucose + NADP(+) [cytoplasm]. Genes: peg.1577. EC 1.1.1.271
- (S)-2-Aceto-2-hydroxybutanoate:NADP+ oxidoreductase (isomerizing) (rxn03436): (R)-3-hydroxy-3-methyl-2-oxopentanoate <=> (S)-2-ethyl-2-hydroxy-3-oxobutanoate [cytoplasm]. Genes: peg.4241. EC 1.1.1.86, 5.4.99.3
- sn-Glycerol-3-phosphate:(acceptor) 2-oxidoreductase (rxn00616): FADH2 + 2 H(+) + dihydroxyacetone phosphate <=> FAD + sn-glycerol 3-phosphate [cytoplasm]. Genes: peg.2236 or peg.2261. EC 1.1.5.3
- (S)-malate:NAD+ oxidoreductase (rxn00248): NADH + H(+) + oxaloacetate <=> (S)-malate + NAD(+) [cytoplasm]. Genes: peg.2139. EC 1.1.1.37
- (S)-Malate:NADP+ oxidoreductase(oxaloacetate-decarboxylating) (rxn00161): (S)-malate + NADP(+) => NADPH + CO2 + pyruvate [cytoplasm]. Genes: peg.181. EC 1.1.1.40
- L-Arabitol:NADP+ 1-oxidoreductase (rxn01291): L-arabinose + NADPH + H(+) <=> NADP(+) + L-arabinitol [cytoplasm]. Genes: peg.3171. EC 1.1.1.21
- 5-amino-6-(5-phosphoribitylamino)uracil:NADP+ 1'-oxidoreductase (rxn02474): 5-Amino-6--5-phosphoribitylaminouracil + NADP(+) <=> 5-Amino-6--5-phosphoribosylaminouracil + NADPH + H(+) [cytoplasm]. Genes: peg.4018. EC 1.1.1.193
- sn-Glycerol-3-phosphate:NAD+ 2-oxidoreductase (rxn00611): NADH + H(+) + dihydroxyacetone phosphate <=> NAD(+) + sn-glycerol 3-phosphate [cytoplasm]. Genes: peg.1112 or peg.3938. EC 1.1.1.94, 1.1.1.8
- Glycerol:NAD+ oxidoreductase (rxn00763): NADH + D-glyceraldehyde + H(+) <=> NAD(+) + glycerol [cytoplasm]. Genes: peg.3157. EC 1.1.1.1
- ethanol:NAD+ oxidoreductase (rxn00543): ethanol + NAD(+) <=> NADH + H(+) + acetaldehyde [cytoplasm]. Genes: peg.3157. EC 1.1.1.1, 1.1.1.284
- R03758 (rxn02666): (2S)-2-amino-3-oxobutanoate + H(+) => aminoacetone + CO2 [cytoplasm]. EC 1.1.1.381
- (R)-Pantoate:NADP+ 2-oxidoreductase (rxn01790): NADP(+) + (R)-pantoate <=> NADPH + H(+) + 2-dehydropantoate [cytoplasm]. Genes: peg.2190 or peg.4241. EC 1.1.1.169, 1.1.1.86
- sn-Glycerol-3-phosphate:NADP+ 2-oxidoreductase (rxn00612): NADP(+) + sn-glycerol 3-phosphate <=> NADPH + H(+) + dihydroxyacetone phosphate [cytoplasm]. Genes: peg.1112 or peg.3938. EC 1.1.1.94
